Pyruvate oxidation in Candidatus Heimdallarchaeum endolithica

Genome GCA_021513715.1 (Asgardarchaeota); 5 of 10 orthologous groups present.

- AceF, Pyruvate/2-oxoglutarate dehydrogenase complex, dihydrolipoamide acyltransferase (E2) component (COG0508; EC 2.3.1.12): K9W46_02860 (UJG44130.1, 275 aa), K9W46_11680 (UJG43022.1, 273 aa)
- PorA, Pyruvate:ferredoxin oxidoreductase or related 2-oxoacid:ferredoxin oxidoreductase, alpha subunit (COG0674; EC 1.2.7.1): K9W46_00965 (UJG43769.1, 395 aa), K9W46_02285 (UJG44020.1, 583 aa), K9W46_12705 (UJG43219.1, 390 aa), K9W46_13700 (UJG43410.1, 395 aa), K9W46_14200 (UJG43507.1, 376 aa)
- PorB, Pyruvate:ferredoxin oxidoreductase or related 2-oxoacid:ferredoxin oxidoreductase, beta subunit (COG1013; EC 1.2.7.1): K9W46_00935 (UJG43763.1, 300 aa), K9W46_02280 (UJG44019.1, 295 aa), K9W46_12710 (UJG43220.1, 286 aa), K9W46_13705 (UJG43411.1, 321 aa), K9W46_14205 (UJG43508.1, 300 aa)
- PorG, Pyruvate:ferredoxin oxidoreductase or related 2-oxoacid:ferredoxin oxidoreductase, gamma subunit (COG1014; EC 1.2.7.1): K9W46_02285 (UJG44020.1, 583 aa), K9W46_12715 (UJG43221.1, 179 aa), K9W46_13555 (UJG43383.1, 199 aa), K9W46_13690 (UJG45001.1, 181 aa), K9W46_13950 (UJG43459.1, 205 aa), K9W46_14190 (UJG43505.1, 184 aa)
- PorD, Pyruvate:ferredoxin oxidoreductase or related 2-oxoacid:ferredoxin oxidoreductase, delta subunit (COG1144; EC 1.2.7.1): K9W46_06955 (UJG44966.1, 85 aa), K9W46_13695 (UJG43409.1, 105 aa), K9W46_14195 (UJG43506.1, 91 aa)
Not found in this genome: AcoB (COG0022), AcoA (COG1071), PflD (COG1882), AceE (COG2609), PDC1 (COG3961)
